Organism: Ziziphus jujuba
Source: PlantRegMap
Method: promoter motif matches that lie in conserved elements or pass the FunTFBS conservation filter

Targets with a functional binding site (FunTFBS) (21):
LOC107403851, LOC107404443, LOC107404760, LOC107406408, LOC107406957, LOC107410820, LOC107411277, LOC107411282, LOC107413529, LOC107414211, LOC107414306, LOC107417180, LOC107417637, LOC107425517, LOC107430812, LOC107431838, LOC107431864, LOC107434290, LOC107434332, LOC107435096, LOC107435438

Targets with a motif in a conserved element (112):
LOC107403577 LOC107403622 LOC107403670 LOC107404534 LOC107404806 LOC107404841 LOC107405039 LOC107405504 LOC107406696 LOC107407240 LOC107410285 LOC107410299 LOC107410958 LOC107410972 LOC107411161 LOC107411283 LOC107411417 LOC107411454 LOC107411477 LOC107411587 LOC107411777 LOC107412119 LOC107412499 LOC107412509 LOC107413164
LOC107413196 LOC107413509 LOC107413944 LOC107413970 LOC107414230 LOC107414457 LOC107414900 LOC107415240 LOC107415370 LOC107415640 LOC107415932 LOC107416009 LOC107416336 LOC107416733 LOC107416736 LOC107416986 LOC107417215 LOC107417511 LOC107418030 LOC107418415 LOC107418948 LOC107418964 LOC107419736 LOC107419891 LOC107419912
LOC107420051 LOC107420159 LOC107420201 LOC107420332 LOC107420419 LOC107421435 LOC107421930 LOC107422517 LOC107422646 LOC107423108 LOC107423321 LOC107423735 LOC107423918 LOC107423993 LOC107424020 LOC107424224 LOC107424322 LOC107424478 LOC107424527 LOC107424633 LOC107425032 LOC107425783 LOC107425896 LOC107426033 LOC107426371
LOC107426501 LOC107426553 LOC107426643 LOC107426645 LOC107426651 LOC107426880 LOC107427220 LOC107427581 LOC107427647 LOC107428168 LOC107428342 LOC107428442 LOC107428443 LOC107428618 LOC107429014 LOC107429964 LOC107430261 LOC107431411 LOC107432322 LOC107432417 LOC107432457 LOC107433032 LOC107433053 LOC107433414 LOC107433455
LOC107433638 LOC107433917 LOC107433979 LOC107434068 LOC107434136 LOC107434146 LOC107434162 LOC107434295 LOC107434398 LOC107435148 LOC107435328 LOC107435422

Regulon: LOC107419979 targets
Product: heat stress transcription factor B-4
